MapMan bin: RNA processing > messenger ribonucleoparticle (mRNP) export > TREX/THO mRNP trafficking complex > THO subcomplex > component THOC7
Species: Triticum dicoccoides
Database: MapMan bin assignment (PLAZA 5.0)
Identifier: 16.10.1.1.6
Parent bin: RNA processing > messenger ribonucleoparticle (mRNP) export > TREX/THO mRNP trafficking complex > THO subcomplex

Genes assigned to this bin (2):
- LOC119314807 (THO complex subunit 7B-like)
- LOC119323715 (THO complex subunit 7B-like)
